Organism: Pandoraea captiosa. Proteins placed by automatic annotation (unreviewed entries).

Sub-pathway: glycine from L-threonine
Step 2 of 2: glycine C-acetyltransferase (EC 2.3.1.29). Genes: kbl (PCA31118_02575, A0A5E5A141)
  glycine + acetyl-CoA = (2S)-2-amino-3-oxobutanoate + CoA [RHEA:20736]

Pathway: L-threonine degradation via oxydo-reductase pathway (amino-acid degradation) in Pandoraea captiosa.
